DUMP biosynthesis in Leptospira weilii serovar Ranarum str. ICFT

Class: Pyrimidine metabolism. Proteins placed by automatic annotation (unreviewed entries).

Sub-pathway: dUMP from dCTP
Step 1 of 1: dCTP deaminase (dUMP-forming) (EC 3.5.4.30). Genes: dcd (LEP1GSC060_2907, N1WE81)
  dCTP + 2 H2O = dUMP + NH4(+) + diphosphate [RHEA:19205]

Sub-pathway: dUMP from dCTP (dUTP route)
Step 2 of 2: dUTP diphosphatase (EC 3.6.1.23). Genes: dut (LEP1GSC060_0912, N1WLA1)
  dUTP + H2O = dUMP + diphosphate + H(+) [RHEA:10248]
